Pathway: Methane metabolism - Alteromonas macleodii English Channel 673
KEGG pathway amg00680
Organism: Alteromonas macleodii English Channel 673 (Prokaryotes > Bacteria > other Gammaproteobacteria > Alteromonas)
Derived from the reference map by orthology, which does not show that the pathway is active here.
Class: Metabolism > Energy metabolism

Methane is metabolized principally by methanotrophs and methanogens in the global carbon cycle. Methanotrophs consume methane as the only source of carbon, while methanogens produce methane as a metabolic byproduct. Methylotrophs, which are microorganisms that can obtain energy for growth by oxidizing one-carbon compounds, such as methanol and methane, are situated between methanotrophs and methanogens. Methanogens can obtain energy for growth by converting a limited number of substrates to methane under anaerobic conditions. Three types of methanogenic pathways are known: CO2 to methane, methanol to methane, and acetate to methane. Methanogens use 2-mercaptoethanesulfonate (CoM; coenzyme M) as the terminal methyl carrier in methanogenesis and have four enzymes for CoM biosynthesis. Coenzyme B-Coenzyme M heterodisulfide reductase (Hdr), requiring for the final reaction steps of methanogenic pathway, is divided into two types: cytoplasmic HdrABC in most methanogens and membrane-bound HdrED in Methanosarcina species. In methanotrophs and methyltrophs methane is oxidized to form formaldehyde, which is at the diverging point for further oxidation to CO2 for energy source and assimilation for biosynthesis. There are three pathways that convert formaldehyde to C2 or C3 compounds: serine pathway, ribulose monophosphate pathway, and xylulose monophosphate pathway. The first two pathways are found in prokaryotes and the third is found in yeast. As a special case of methylotrophs, various amines can be used as carbon sources in trimethylamine metabolism.

## Serine biosynthesis, glycerate-3P => serine (module M00020, complete in this genome)
1. 3-Phospho-D-glycerate => 3-Phosphonooxypyruvate. 3-Phospho-D-glycerate + NAD+ <=> 3-Phosphonooxypyruvate + NADH + H+ (R01513, EC 1.1.1.95). Catalysed by D-3-phosphoglycerate dehydrogenase / 2-oxoglutarate reductase: AMEC673_14285.
2. 3-Phosphonooxypyruvate => O-Phospho-L-serine. O-Phospho-L-serine + 2-Oxoglutarate <=> 3-Phosphonooxypyruvate + L-Glutamate (R04173, EC 2.6.1.52). Catalysed by phosphoserine aminotransferase: AMEC673_10425.
3. O-Phospho-L-serine => L-Serine. O-Phospho-L-serine + H2O <=> L-Serine + Orthophosphate (R00582, EC 3.1.3.3). Catalysed by phosphoserine phosphatase: AMEC673_12785.

## Formaldehyde assimilation, serine pathway (module M00346, partly present)
1. Glycine => L-Serine. 5,10-Methylenetetrahydrofolate + Glycine + H2O <=> Tetrahydrofolate + L-Serine (R00945, EC 2.1.2.1). Catalysed by glycine hydroxymethyltransferase: glyA (AMEC673_02300), glyA (AMEC673_12755).
2. L-Serine => Hydroxypyruvate. L-Serine + Glyoxylate <=> Hydroxypyruvate + Glycine (R00588, EC 2.6.1.45). Catalysed by alanine-glyoxylate transaminase / serine-glyoxylate transaminase / serine-pyruvate transaminase: AMEC673_09810.
3. Hydroxypyruvate => D-Glycerate. D-Glycerate + NAD+ <=> Hydroxypyruvate + NADH + H+ (R01388, EC 1.1.1.29). Catalysed by glycerate dehydrogenase: AMEC673_19320.
4. D-Glycerate => 2-Phospho-D-glycerate. Reaction R08572. No gene is listed for this step.
5. 2-Phospho-D-glycerate <=> Phosphoenolpyruvate. 2-Phospho-D-glycerate <=> Phosphoenolpyruvate + H2O (R00658, EC 4.2.1.11). Catalysed by enolase 1/2/3: eno (AMEC673_04310).
6. Phosphoenolpyruvate => Oxaloacetate. Orthophosphate + Oxaloacetate <=> H2O + Phosphoenolpyruvate + CO2 (R00345, EC 4.1.1.31). Catalysed by phosphoenolpyruvate carboxylase: AMEC673_16550.
7. Oxaloacetate => (S)-Malate. (S)-Malate + NAD+ <=> Oxaloacetate + NADH + H+ (R00342, EC 1.1.1.37). Catalysed by malate dehydrogenase: AMEC673_16555.
8. (S)-Malate => L-Malyl-CoA. Reaction R01256. No gene is listed for this step.
9. L-Malyl-CoA => Glyoxylate. Reaction R00473. No gene is listed for this step.
10. Glyoxylate => Glycine. Reaction R00588 (AMEC673_09810), as in step 2 of module M00346.

## Further reactions
* Acetate <=> Acetyl phosphate. ATP + Acetate <=> ADP + Acetyl phosphate (R00315, EC 2.7.2.1). Catalysed by acetate kinase: AMEC673_06770.
* Acetyl phosphate <=> Acetyl-CoA. Acetyl-CoA + Orthophosphate <=> CoA + Acetyl phosphate (R00230, EC 2.3.1.8). Catalysed by phosphate acetyltransferase: AMEC673_06775.
* Acetate <=> Acetyl-CoA. ATP + Acetate + CoA <=> AMP + Diphosphate + Acetyl-CoA (R00235, EC 6.2.1.1). Catalysed by acetyl-CoA synthetase: AMEC673_16675.
* (2R)-3-Sulfolactate => 3-Sulfopyruvate. (2R)-3-Sulfolactate + NAD+ <=> 3-Sulfopyruvate + NADH + H+ (R07136, EC 1.1.1.37). Catalysed by malate dehydrogenase: AMEC673_16555.
* Glycerone phosphate <=> D-Fructose 1,6-bisphosphate. D-Fructose 1,6-bisphosphate <=> Glycerone phosphate + D-Glyceraldehyde 3-phosphate (R01068, EC 4.1.2.13). Catalysed by fructose-bisphosphate aldolase, class I: AMEC673_03830.
* D-Fructose 1,6-bisphosphate => D-Fructose 6-phosphate. D-Fructose 1,6-bisphosphate + H2O <=> D-Fructose 6-phosphate + Orthophosphate (R00762, EC 3.1.3.11). Catalysed by fructose-1,6-bisphosphatase I: AMEC673_00845.
* D-Fructose 6-phosphate => D-Fructose 1,6-bisphosphate. ATP + D-Fructose 6-phosphate <=> ADP + D-Fructose 1,6-bisphosphate (R00756, EC 2.7.1.11). Catalysed by 6-phosphofructokinase 1: AMEC673_09645.
* L-Serine => 5,10-Methylenetetrahydromethanopterin. L-Serine + 5,6,7,8-Tetrahydromethanopterin <=> 5,10-Methylenetetrahydromethanopterin + Glycine + H2O (R09099, EC 2.1.2.1). Catalysed by glycine hydroxymethyltransferase: glyA.
* 2-Phospho-D-glycerate <=> 3-Phospho-D-glycerate (R01518, EC 5.4.2.11). Catalysed by 2,3-bisphosphoglycerate-dependent phosphoglycerate mutase: AMEC673_01435.
* Pyruvate => Phosphoenolpyruvate. ATP + Pyruvate + H2O <=> AMP + Phosphoenolpyruvate + Orthophosphate (R00199, EC 2.7.9.2). Catalysed by pyruvate, water dikinase: AMEC673_08505.
* S-(Hydroxymethyl)glutathione => S-Formylglutathione. S-(Hydroxymethyl)glutathione + NAD+ <=> S-Formylglutathione + NADH + H+ (R06983, EC 1.1.1.284). Catalysed by S-(hydroxymethyl)glutathione dehydrogenase / alcohol dehydrogenase: AMEC673_14830.
* S-Formylglutathione => Formate. S-Formylglutathione + H2O <=> Formate + Glutathione (R00527, EC 3.1.2.12). Catalysed by S-formylglutathione hydrolase: AMEC673_16190.

## Modules complete in this genome
* Serine biosynthesis, glycerate-3P => serine (M00020)
